Pathway: Lipopolysaccharide biosynthesis - Marivirga tractuosa
KEGG pathway mtt00540
Organism: Marivirga tractuosa (Prokaryotes > Bacteria > Bacteroidota > Marivirga)
Projected from a reference pathway through KEGG orthologs, so not all of it need apply to this organism.
Class: Metabolism > Glycan biosynthesis and metabolism

[KDO2-lipid A biosynthesis, Raetz pathway, LpxL-LpxM type (module M00060, partly present)]
1. UDP-N-acetyl-alpha-D-glucosamine => UDP-3-O-(3-hydroxytetradecanoyl)-N-acetylglucosamine. (3R)-3-Hydroxytetradecanoyl-[acyl-carrier protein] + UDP-N-acetyl-alpha-D-glucosamine <=> Acyl-carrier protein + UDP-3-O-(3-hydroxytetradecanoyl)-N-acetylglucosamine (R04567, EC 2.3.1.129). Catalysed by UDP-N-acetylglucosamine acyltransferase: Ftrac_3532.
2. UDP-3-O-(3-hydroxytetradecanoyl)-N-acetylglucosamine => UDP-3-O-(3-hydroxytetradecanoyl)-D-glucosamine. UDP-3-O-(3-hydroxytetradecanoyl)-N-acetylglucosamine + H2O <=> UDP-3-O-(3-hydroxytetradecanoyl)-D-glucosamine + Acetate (R04587, EC 3.5.1.108). Catalysed by UDP-3-O-[3-hydroxymyristoyl] N-acetylglucosamine deacetylase / 3-hydroxyacyl-[acyl-carrier-protein] dehydratase: Ftrac_3533.
3. UDP-3-O-(3-hydroxytetradecanoyl)-D-glucosamine => UDP-2,3-bis(3-hydroxytetradecanoyl)glucosamine. UDP-3-O-(3-hydroxytetradecanoyl)-D-glucosamine + (3R)-3-Hydroxytetradecanoyl-[acyl-carrier protein] <=> UDP-2,3-bis(3-hydroxytetradecanoyl)glucosamine + Acyl-carrier protein (R04550, EC 2.3.1.191). Catalysed by UDP-3-O-[3-hydroxymyristoyl] glucosamine N-acyltransferase: Ftrac_3534.
4. UDP-2,3-bis(3-hydroxytetradecanoyl)glucosamine => Lipid X. UDP-2,3-bis(3-hydroxytetradecanoyl)glucosamine + H2O <=> UMP + Lipid X (R04549, EC 3.6.1.54). Catalysed by UDP-2,3-diacylglucosamine hydrolase: Ftrac_2176.
5. UDP-2,3-bis(3-hydroxytetradecanoyl)glucosamine + Lipid X => Lipid A disaccharide. UDP-2,3-bis(3-hydroxytetradecanoyl)glucosamine + Lipid X <=> UDP + Lipid A disaccharide (R04606, EC 2.4.1.182). Catalysed by lipid-A-disaccharide synthase: Ftrac_3472.
6. Lipid A disaccharide => 2,3,2'3'-Tetrakis(3-hydroxytetradecanoyl)-D-glucosaminyl-1,6-beta-D-glucosamine 1,4'-bisphosphate. ATP + Lipid A disaccharide <=> ADP + 2,3,2'3'-Tetrakis(3-hydroxytetradecanoyl)-D-glucosaminyl-1,6-beta-D-glucosamine 1,4'-bisphosphate (R04657, EC 2.7.1.130). Catalysed by tetraacyldisaccharide 4'-kinase: Ftrac_3580.
7. 2,3,2'3'-Tetrakis(3-hydroxytetradecanoyl)-D-glucosaminyl-1,6-beta-D-glucosamine 1,4'-bisphosphate => 3-Deoxy-D-manno-octulosonyl-lipid IV(A). 2,3,2'3'-Tetrakis(3-hydroxytetradecanoyl)-D-glucosaminyl-1,6-beta-D-glucosamine 1,4'-bisphosphate + CMP-3-deoxy-D-manno-octulosonate <=> 3-Deoxy-D-manno-octulosonyl-lipid IV(A) + CMP (R04658, EC 2.4.99.12). Catalysed by 3-deoxy-D-manno-octulosonic-acid transferase: Ftrac_3139.
8. 3-Deoxy-D-manno-octulosonyl-lipid IV(A) => KDO2-lipid IVA. 3-Deoxy-D-manno-octulosonyl-lipid IV(A) + CMP-3-deoxy-D-manno-octulosonate <=> KDO2-lipid IVA + CMP (R05074, EC 2.4.99.13). Catalysed by 3-deoxy-D-manno-octulosonic-acid transferase: Ftrac_3139.
9. KDO2-lipid IVA => Lauroyl-KDO2-lipid IV(A). Dodecanoyl-[acyl-carrier protein] + KDO2-lipid IVA <=> Lauroyl-KDO2-lipid IV(A) + Acyl-carrier protein (R05146, EC 2.3.1.241). Catalysed by Kdo2-lipid IVA lauroyltransferase/acyltransferase: Ftrac_2500.
10. Lauroyl-KDO2-lipid IV(A) => KDO2-lipid A. Reaction R05075. No gene is listed for this step.

[Further reactions]
D-Arabinose 5-phosphate => 3-Deoxy-D-manno-octulosonate 8-phosphate. 3-Deoxy-D-manno-octulosonate 8-phosphate + Orthophosphate <=> Phosphoenolpyruvate + D-Arabinose 5-phosphate + H2O (R03254, EC 2.5.1.55). Catalysed by 2-dehydro-3-deoxyphosphooctonate aldolase (KDO 8-P synthase): Ftrac_0736.
3-Deoxy-D-manno-octulosonate 8-phosphate => 3-Deoxy-D-manno-octulosonate. 3-Deoxy-D-manno-octulosonate 8-phosphate + H2O <=> 3-Deoxy-D-manno-octulosonate + Orthophosphate (R03350, EC 3.1.3.45). Catalysed by 3-deoxy-D-manno-octulosonate 8-phosphate phosphatase (KDO 8-P phosphatase): Ftrac_1119.
3-Deoxy-D-manno-octulosonate => CMP-3-deoxy-D-manno-octulosonate. CTP + 3-Deoxy-D-manno-octulosonate <=> Diphosphate + CMP-3-deoxy-D-manno-octulosonate (R03351, EC 2.7.7.38). Catalysed by 3-deoxy-manno-octulosonate cytidylyltransferase (CMP-KDO synthetase): Ftrac_3214.
Sedoheptulose 7-phosphate <=> D-glycero-beta-D-manno-Heptose 7-phosphate (R05645, EC 5.3.1.28). Catalysed by D-sedoheptulose 7-phosphate isomerase: Ftrac_2623.
D-glycero-beta-D-manno-Heptose 7-phosphate => D-glycero-beta-D-manno-Heptose 1,7-bisphosphate. ATP + D-glycero-beta-D-manno-Heptose 7-phosphate <=> ADP + D-glycero-beta-D-manno-Heptose 1,7-bisphosphate (R05646, EC 2.7.1.167). Catalysed by D-glycero-beta-D-manno-heptose-7-phosphate kinase: Ftrac_1764.
D-glycero-beta-D-manno-Heptose 1,7-bisphosphate => D-glycero-beta-D-manno-Heptose 1-phosphate. D-glycero-beta-D-manno-Heptose 1,7-bisphosphate + H2O <=> D-glycero-beta-D-manno-Heptose 1-phosphate + Orthophosphate (R05647, EC 3.1.3.82). Catalysed by D-glycero-D-manno-heptose 1,7-bisphosphate phosphatase: Ftrac_3745.
D-glycero-beta-D-manno-Heptose 1-phosphate => ADP-D-glycero-beta-D-manno-heptose. ATP + D-glycero-beta-D-manno-Heptose 1-phosphate <=> Diphosphate + ADP-D-glycero-beta-D-manno-heptose (R05644, EC 2.7.7.70). Catalysed by D-glycero-beta-D-manno-heptose 1-phosphate adenylyltransferase: Ftrac_2047.
ADP-D-glycero-beta-D-manno-heptose <=> ADP-L-glycero-beta-D-manno-heptose (R05176, EC 5.1.3.20). Catalysed by ADP-L-glycero-D-manno-heptose 6-epimerase: Ftrac_3563.
Sedoheptulose 7-phosphate <=> D-glycero-alpha-D-manno-Heptose 7-phosphate (R09769, EC 5.3.1.28). Catalysed by D-sedoheptulose 7-phosphate isomerase: Ftrac_2623.
D-glycero-alpha-D-manno-Heptose 1,7-bisphosphate => D-glycero-alpha-D-manno-Heptose 1-phosphate. D-glycero-alpha-D-manno-Heptose 1,7-bisphosphate + H2O <=> D-glycero-alpha-D-manno-Heptose 1-phosphate + Orthophosphate (R09771, EC 3.1.3.83). Catalysed by D-glycero-D-manno-heptose 1,7-bisphosphate phosphatase: Ftrac_3745.
Octadecanoyl-[acyl-carrier protein] + H. pylori KDO2-lipid IVA <=> Stearoyl-KDO2-lipid IVA + Acyl-carrier protein (R12193, EC 2.3.1.-). Catalysed by Kdo2-lipid IVA lauroyltransferase/acyltransferase: Ftrac_2500.
D-Arabinose 5-phosphate <=> D-Ribulose 5-phosphate (R01530, EC 5.3.1.13). Catalysed by arabinose-5-phosphate isomerase: Ftrac_0735.
3-Deoxy-D-manno-octulosonyl-lipid IV(A) + CMP-3-deoxy-D-manno-octulosonate <=> Di[3-deoxy-D-manno-octulosonyl]-lipid IV(A) + CMP (R06285, EC 2.4.99.13). Catalysed by 3-deoxy-D-manno-octulosonic-acid transferase: Ftrac_3139.

[Other genes on the map]
Ftrac_2656: O-antigen polymerase [K02847; EC 2.4.99.26]
